A KEGG organism pathway
Organism: Thermodesulfobium narugense (Prokaryotes > Bacteria > Thermodesulfobiota > Thermodesulfobium)
Derived from the reference map by orthology, which does not show that the pathway is active here.
Only part of this genome's gene assignments is listed here.

[Reaction sequence 1]
1. Chorismate => Anthranilate. Chorismate + Ammonia <=> Anthranilate + Pyruvate + H2O (R00985, EC 4.1.3.27). Catalysed by anthranilate synthase component I: Thena_1838; anthranilate synthase component II: Thena_1839. Alternatively: Chorismate + L-Glutamine <=> Anthranilate + Pyruvate + L-Glutamate (R00986, EC 4.1.3.27). Catalysed by anthranilate synthase component I: Thena_1838; anthranilate synthase component II: Thena_1839.
2. Anthranilate <=> N-(5-Phospho-D-ribosyl)anthranilate. N-(5-Phospho-D-ribosyl)anthranilate + Diphosphate <=> Anthranilate + 5-Phospho-alpha-D-ribose 1-diphosphate (R01073, EC 2.4.2.18). Catalysed by anthranilate phosphoribosyltransferase: Thena_1840.
3. N-(5-Phospho-D-ribosyl)anthranilate <=> 1-(2-Carboxyphenylamino)-1-deoxy-D-ribulose 5-phosphate (R03509, EC 5.3.1.24). Catalysed by phosphoribosylanthranilate isomerase: Thena_1842.
4. 1-(2-Carboxyphenylamino)-1-deoxy-D-ribulose 5-phosphate <=> Indoleglycerol phosphate. 1-(2-Carboxyphenylamino)-1-deoxy-D-ribulose 5-phosphate <=> Indoleglycerol phosphate + CO2 + H2O (R03508, EC 4.1.1.48). Catalysed by indole-3-glycerol phosphate synthase: Thena_1841.
5. Indoleglycerol phosphate <=> L-Tryptophan. L-Serine + Indoleglycerol phosphate <=> L-Tryptophan + D-Glyceraldehyde 3-phosphate + H2O (R02722, EC 4.2.1.20). Catalysed by tryptophan synthase alpha chain: Thena_1844; tryptophan synthase beta chain: Thena_1843.

[Reaction sequence 2 (genes listed for only part of it)]
1. Phosphoenolpyruvate + D-Erythrose 4-phosphate => 2-Dehydro-3-deoxy-D-arabino-heptonate 7-phosphate. Phosphoenolpyruvate + D-Erythrose 4-phosphate + H2O <=> 2-Dehydro-3-deoxy-D-arabino-heptonate 7-phosphate + Orthophosphate (R01826, EC 2.5.1.54). Catalysed by 3-deoxy-7-phosphoheptulonate synthase: Thena_0744.
2. 2-Dehydro-3-deoxy-D-arabino-heptonate 7-phosphate => 3-Dehydroquinate. 2-Dehydro-3-deoxy-D-arabino-heptonate 7-phosphate <=> 3-Dehydroquinate + Orthophosphate (R03083, EC 4.2.3.4). Catalysed by 3-dehydroquinate synthase: Thena_1660.
3. 3-Dehydroquinate <=> 3-Dehydroshikimate. 3-Dehydroquinate <=> 3-Dehydroshikimate + H2O (R03084, EC 4.2.1.10). Catalysed by 3-dehydroquinate dehydratase II: Thena_1339.
4. 3-Dehydroshikimate <=> Shikimate. Reaction R02413.
5. Shikimate => Shikimate 3-phosphate. ATP + Shikimate <=> ADP + Shikimate 3-phosphate (R02412, EC 2.7.1.71). Catalysed by shikimate kinase: Thena_1661.
6. Shikimate 3-phosphate <=> 5-O-(1-Carboxyvinyl)-3-phosphoshikimate. Phosphoenolpyruvate + Shikimate 3-phosphate <=> Orthophosphate + 5-O-(1-Carboxyvinyl)-3-phosphoshikimate (R03460, EC 2.5.1.19). Catalysed by 3-phosphoshikimate 1-carboxyvinyltransferase: Thena_0746.
7. 5-O-(1-Carboxyvinyl)-3-phosphoshikimate => Chorismate. 5-O-(1-Carboxyvinyl)-3-phosphoshikimate <=> Chorismate + Orthophosphate (R01714, EC 4.2.3.5). Catalysed by chorismate synthase: Thena_1662.

[Reaction sequence 3]
1. Chorismate <=> Prephenate (R01715, EC 5.4.99.5). Catalysed by chorismate mutase: Thena_0613.
2. Prephenate => Phenylpyruvate. Prephenate <=> Phenylpyruvate + H2O + CO2 (R01373, EC 4.2.1.51). Catalysed by prephenate dehydratase: Thena_1645.
3. Phenylpyruvate <=> L-Phenylalanine. L-Phenylalanine + 2-Oxoglutarate <=> Phenylpyruvate + L-Glutamate (R00694, EC 2.6.1.1, 2.6.1.9). Catalysed by aspartate aminotransferase: Thena_1045; histidinol-phosphate aminotransferase: Thena_0615.

[Reaction sequence 4]
1. Chorismate <=> Prephenate. Reaction R01715 (Thena_0613), as in step 1 of reaction sequence 3.
2. Prephenate <=> 3-(4-Hydroxyphenyl)pyruvate. Prephenate + NAD+ <=> 3-(4-Hydroxyphenyl)pyruvate + CO2 + NADH + H+ (R01728, EC 1.3.1.12). Catalysed by prephenate dehydrogenase: Thena_0745.
3. 3-(4-Hydroxyphenyl)pyruvate <=> L-Tyrosine. L-Tyrosine + 2-Oxoglutarate <=> 3-(4-Hydroxyphenyl)pyruvate + L-Glutamate (R00734, EC 2.6.1.1, 2.6.1.9). Catalysed by aspartate aminotransferase: Thena_1045; histidinol-phosphate aminotransferase: Thena_0615.

[Further reactions]
* L-Arogenate => L-Phenylalanine. L-Arogenate <=> L-Phenylalanine + H2O + CO2 (R00691, EC 4.2.1.51). Catalysed by prephenate dehydratase: Thena_1645.
* Indoleglycerol phosphate <=> Indole. Indoleglycerol phosphate <=> Indole + D-Glyceraldehyde 3-phosphate (R02340, EC 4.2.1.20). Catalysed by tryptophan synthase alpha chain: Thena_1844; tryptophan synthase beta chain: Thena_1843.
* Indole => L-Tryptophan. L-Serine + Indole <=> L-Tryptophan + H2O (R00674, EC 4.2.1.20). Catalysed by tryptophan synthase alpha chain: Thena_1844; tryptophan synthase beta chain: Thena_1843.

This pathway is Phenylalanine, tyrosine and tryptophan biosynthesis - Thermodesulfobium narugense.
KEGG pathway tnr00400
Class: Metabolism > Amino acid metabolism

[Modules complete in this genome]
* Tryptophan biosynthesis, chorismate => tryptophan (M00023)
